Protein glycosylation in Erythrobacter insulae

Class: Protein modification. Proteins placed by automatic annotation (unreviewed entries).

Other members. Genes: FGU71_10780 (A0A547PDT2)
